Pathway: Monobactam biosynthesis - Acaryochloris sp. 'Moss Beach'
KEGG pathway acam00261
Organism: Acaryochloris sp. 'Moss Beach' (Prokaryotes > Bacteria > Cyanobacteriota > Acaryochloris)
Derived from the reference map by orthology, which does not show that the pathway is active here.
Class: Metabolism > Biosynthesis of other secondary metabolites

[Reactions]
- L-Aspartate => 4-Phospho-L-aspartate. ATP + L-Aspartate <=> ADP + 4-Phospho-L-aspartate (R00480, EC 2.7.2.4). Catalysed by aspartate kinase: HRE53_02990.
- Sulfate => Adenylyl sulfate. ATP + Sulfate <=> Diphosphate + Adenylyl sulfate (R00529, EC 2.7.7.4). Catalysed by sulfate adenylyltransferase: sat (HRE53_20230).
- Pyruvate + L-Aspartate 4-semialdehyde => (2S,4S)-4-Hydroxy-2,3,4,5-tetrahydrodipicolinate. L-Aspartate 4-semialdehyde + Pyruvate <=> (2S,4S)-4-Hydroxy-2,3,4,5-tetrahydrodipicolinate + H2O (R10147, EC 4.3.3.7). Catalysed by 4-hydroxy-tetrahydrodipicolinate synthase: dapA (HRE53_14000).
- (2S,4S)-4-Hydroxy-2,3,4,5-tetrahydrodipicolinate => 2,3,4,5-Tetrahydrodipicolinate. 2,3,4,5-Tetrahydrodipicolinate + NAD+ + H2O <=> (2S,4S)-4-Hydroxy-2,3,4,5-tetrahydrodipicolinate + NADH + H+ (R04198, EC 1.17.1.8). Catalysed by 4-hydroxy-tetrahydrodipicolinate reductase: HRE53_01770.
- (2S,4S)-4-Hydroxy-2,3,4,5-tetrahydrodipicolinate => 2,3,4,5-Tetrahydrodipicolinate. 2,3,4,5-Tetrahydrodipicolinate + NADP+ + H2O <=> (2S,4S)-4-Hydroxy-2,3,4,5-tetrahydrodipicolinate + NADPH + H+ (R04199, EC 1.17.1.8). Catalysed by 4-hydroxy-tetrahydrodipicolinate reductase: HRE53_01770.

[Other genes on the map]
- HRE53_14005: aspartate-semialdehyde dehydrogenase [K00133; EC 1.2.1.11]
